A KEGG organism pathway
Organism: Fundicoccus culcitae (Prokaryotes > Bacteria > Bacilli > Fundicoccus)
The steps and any description are KEGG's general ones. This genome's genes are matched to them by orthology.

[Reaction sequence 1]
1) L-Glutamate => L-Glutamyl 5-phosphate. ATP + L-Glutamate <=> ADP + L-Glutamyl 5-phosphate (R00239, EC 2.7.2.11). Catalysed by glutamate 5-kinase: proB (NRE15_09095).
2) L-Glutamyl 5-phosphate => L-Glutamate 5-semialdehyde. L-Glutamate 5-semialdehyde + Orthophosphate + NADP+ <=> L-Glutamyl 5-phosphate + NADPH + H+ (R03313, EC 1.2.1.41). Catalysed by glutamate-5-semialdehyde dehydrogenase: NRE15_09100.
3) L-Glutamate 5-semialdehyde <=> (S)-1-Pyrroline-5-carboxylate. L-Glutamate 5-semialdehyde <=> (S)-1-Pyrroline-5-carboxylate + H2O (R03314). Non-enzymatic.
4) (S)-1-Pyrroline-5-carboxylate <=> L-Proline. L-Proline + NADP+ <=> (S)-1-Pyrroline-5-carboxylate + NADPH + H+ (R01251, EC 1.5.1.2). Catalysed by pyrroline-5-carboxylate reductase: proC (NRE15_03805), proC (NRE15_03850).

[Further reactions]
N4-Acetylaminobutanal => 4-Acetamidobutanoate. N4-Acetylaminobutanal + NAD+ + H2O <=> 4-Acetamidobutanoate + NADH + H+ (R05050, EC 1.2.1.3). Catalysed by aldehyde dehydrogenase (NAD+): NRE15_03960, NRE15_12510.
(S)-1-Pyrroline-5-carboxylate <=> L-Proline. L-Proline + NAD+ <=> (S)-1-Pyrroline-5-carboxylate + NADH + H+ (R01248, EC 1.5.1.2). Catalysed by pyrroline-5-carboxylate reductase: proC.
L-Arginine => L-Ornithine. L-Arginine + H2O <=> L-Ornithine + Urea (R00551, EC 3.5.3.1). Catalysed by arginase: NRE15_10095.
4-Guanidinobutanamide => 4-Guanidinobutanoate. 4-Guanidinobutanamide + H2O <=> 4-Guanidinobutanoate + Ammonia (R03180, EC 3.5.1.4). Catalysed by amidase: NRE15_08685, NRE15_09005.
4-Aminobutyraldehyde => 4-Aminobutanoate. 4-Aminobutyraldehyde + NADP+ + H2O <=> 4-Aminobutanoate + NADPH + H+ (R01986, EC 1.2.1.3). Catalysed by aldehyde dehydrogenase (NAD+): NRE15_03960, NRE15_12510.
4-Aminobutyraldehyde => 4-Aminobutanoate. 4-Aminobutyraldehyde + NAD+ + H2O <=> 4-Aminobutanoate + NADH + H+ (R02549, EC 1.2.1.3). Catalysed by aldehyde dehydrogenase (NAD+): NRE15_03960, NRE15_12510.
Putrescine => N-Acetylputrescine. Acetyl-CoA + Putrescine <=> CoA + N-Acetylputrescine (R01154, EC 2.3.1.57). Catalysed by diamine N-acetyltransferase: NRE15_07360.
N-Methylhydantoin <=> N-Carbamoylsarcosine. ATP + N-Methylhydantoin + 2 H2O <=> ADP + Orthophosphate + N-Carbamoylsarcosine (R03187, EC 3.5.2.14). Catalysed by N-methylhydantoinase A: NRE15_10420; N-methylhydantoinase B: NRE15_10425.
L-1-Pyrroline-3-hydroxy-5-carboxylate => Hydroxyproline. Hydroxyproline + NAD+ <=> L-1-Pyrroline-3-hydroxy-5-carboxylate + NADH + H+ (R03291, EC 1.5.1.2). Catalysed by pyrroline-5-carboxylate reductase: proC.
L-1-Pyrroline-3-hydroxy-5-carboxylate => Hydroxyproline. Hydroxyproline + NADP+ <=> L-1-Pyrroline-3-hydroxy-5-carboxylate + NADPH + H+ (R03293, EC 1.5.1.2). Catalysed by pyrroline-5-carboxylate reductase: proC.
D-Proline => 5-Aminopentanoate. 5-Aminopentanoate <=> D-Proline (R02825, EC 1.4.1.12). Catalysed by 2,4-diaminopentanoate dehydrogenase: ord (NRE15_11415).

This pathway is Arginine and proline metabolism - Fundicoccus culcitae.
KEGG pathway fct00330
Class: Metabolism > Amino acid metabolism

[Modules complete in this genome]
Proline biosynthesis, glutamate => proline (M00015)
